EMBL GEMs Thermoanaerobacterium thermosaccharolyticum DSM 571: Amino acids and related molecules
Organism: Thermoanaerobacterium thermosaccharolyticum DSM 571
4 reactions and 4 genes.
The model file names no subsystems; reactions are grouped by the subsystem or pathway that their identifiers have in BiGG, VMH, KEGG or MetaCyc, so a group may be only a fragment of its pathway.

1. Imidazoleglycerol phosphate dehydratase, EC 4.2.1.19
   D-erythro-1-(Imidazol-4-yl)glycerol 3-phosphate + H+ -> H2O + 3-(Imidazol-4-yl)-2-oxopropyl phosphate  (cytosol)
   Genes: hisB

2. Histidinol phosphate transaminase, EC 2.6.1.9
   L-Glutamate + 3-(Imidazol-4-yl)-2-oxopropyl phosphate -> 2-Oxoglutarate + H+ + L-Histidinol phosphate  (cytosol)
   Genes: hisC

3. Phosphoribosyl AMP cyclohydrolase, EC 3.5.4.19
   H+ + H2O + 1-(5-Phosphoribosyl)-AMP -> 1-(5-Phosphoribosyl)-5-[(5-phosphoribosylamino)methylideneamino]imidazole-4-carboxamide  (cytosol)
   Genes: hisIE

4. Tryptophanase  L cysteine, EC 4.4.1.1, 4.4.1.28, 4.4.1.8
   L-Cysteine + H2O -> H+ + Hydrogen sulfide + Ammonium + Pyruvate  (cytosol)
   Genes: TTHE_RS03630